Target: BORCS6
Organism: Homo sapiens
Evidence: text mining, prediction, high-throughput screens or automatic expansion of pathway diagrams; not curated as such by hand
Identifier: Q96GS4
Protein name: BLOC-1-related complex subunit 6

Text-mined or predicted regulation:
- Transcription factors without a cited paper, each regulates transcription of BORCS6: AR, CEBPA, CTCF, E2F1, EGR1, ETS1, FOS, FOXP1, GATA2, GATA3, HNF4A, STAT1, TFAP2C [PAZAR, DoRothEA confidence D]; BATF, BDP1, EP300, GTF2B, HSF1, NR3C1, POLR3A, TBP, USF1 [ENCODE-proximal]; NFYA, NFYB [ReMap, DoRothEA confidence D]; USF2 [ARACNe-GTEx, ReMap, DoRothEA confidence C]